Organism: Marchantia polymorpha
Source: MapMan bin assignment (PLAZA 5.0)

Biosynthesis (13):
Mapoly0058s0049, Mapoly0112s0034, Mapoly0008s0194, Mapoly0030s0118, Mapoly0124s0017, Mapoly0173s0019, Mapoly0086s0004, Mapoly0116s0015, Mapoly0125s0036, Mapoly0101s0060, Mapoly0034s0094, Mapoly0045s0080, Mapoly0040s0099

Catabolism (19):
Mapoly0088s0008, Mapoly0008s0177, Mapoly0046s0012, Mapoly0050s0026, Mapoly0002s0315, Mapoly0037s0111, Mapoly0002s0316, Mapoly0113s0009, Mapoly0007s0155, Mapoly0028s0113, Mapoly0001s0049, Mapoly0036s0072, Mapoly0050s0025, Mapoly0012s0184, Mapoly0003s0136, Mapoly0008s0178, Mapoly0115s0053, Mapoly0008s0176, Mapoly0054s0037

Homeostasis (1):
Mapoly0008s0099

MapMan bin: Coenzyme metabolism > chlorophyll metabolism
Identifier: 7.13
Parent bin: Coenzyme metabolism
Child terms with annotated genes: Coenzyme metabolism > chlorophyll metabolism > chlorophyll biosynthesis (13); Coenzyme metabolism > chlorophyll metabolism > chlorophyll catabolism (19); Coenzyme metabolism > chlorophyll metabolism > chlorophyll homeostasis (1)
